Path2Models BMID000000141130: genome-scale metabolic model of Leuconostoc sp. (strain C2)
Generated automatically from KEGG and MetaCyc with the SuBliMinaL Toolbox for the Path2Models project (PMID 24180668). The file also holds 1290 placeholder transport steps without genes, one for each metabolite, which are not listed.

The model has 1258 reactions, 2520 metabolites and 928 genes. Metabolites by compartment: intracellular 1244, extracellular 1243, biomass 33.
The model assigns no subsystems; reactions are grouped by the KEGG pathway of their KEGG reaction, so a group may be only a fragment of its pathway. Arrows are two-way because the pipeline did not curate directions.

Subsystems (reactions, genes):
- Reactions with no subsystem: 459, 256
- Purine metabolism: 85, 106
- Pyrimidine metabolism: 75, 77
- Fatty acid biosynthesis: 47, 15
- Glycolysis / Gluconeogenesis: 38, 48
- Cysteine and methionine metabolism: 35, 37
- Pyruvate metabolism: 29, 40
- Phenylalanine, tyrosine and tryptophan biosynthesis: 27, 32
- Amino sugar and nucleotide sugar metabolism: 26, 42
- One carbon pool by folate: 26, 23
- Arginine and proline metabolism: 25, 30
- Aminoacyl-tRNA biosynthesis: 25, 50
- Pentose phosphate pathway: 24, 38
- Glycine, serine and threonine metabolism: 24, 39
- Methane metabolism: 20, 43
- Alanine, aspartate and glutamate metabolism: 20, 37
- Terpenoid backbone biosynthesis: 20, 19
- Valine, leucine and isoleucine biosynthesis: 20, 11
- Folate biosynthesis: 20, 13
- Nicotinate and nicotinamide metabolism: 20, 16
- Carbon fixation in photosynthetic organisms: 18, 27
- Pantothenate and CoA biosynthesis: 18, 20
- Citrate cycle (TCA cycle): 17, 8
- Galactose metabolism: 17, 19
- Butanoate metabolism: 17, 19
- Glyoxylate and dicarboxylate metabolism: 17, 10
- Lysine biosynthesis: 17, 24
- Starch and sucrose metabolism: 16, 26
- Peptidoglycan biosynthesis: 16, 25
- Fructose and mannose metabolism: 15, 25
- Glycerophospholipid metabolism: 15, 19
- Ubiquinone and other terpenoid-quinone biosynthesis: 14, 15
- Carbon fixation pathways in prokaryotes: 14, 27
- Vitamin B6 metabolism: 14, 6
- Valine, leucine and isoleucine degradation: 13, 8
- Thiamine metabolism: 12, 16
- Biotin metabolism: 12, 12
- Histidine metabolism: 11, 20
- Tyrosine metabolism: 10, 10
- Riboflavin metabolism: 10, 8
- Glutathione metabolism: 9, 15
- Selenocompound metabolism: 9, 13
- Pentose and glucuronate interconversions: 8, 10
- Streptomycin biosynthesis: 8, 19
- Biosynthesis of unsaturated fatty acids: 7, 7
- Propanoate metabolism: 7, 13
- Benzoate degradation: 6, 6
- Phenylalanine metabolism: 6, 5
- Inositol phosphate metabolism: 5, 4
- C5-Branched dibasic acid metabolism: 5, 7
- Glycerolipid metabolism: 5, 7
- Carotenoid biosynthesis: 5, 2
- Sulfur metabolism: 4, 6
- D-Glutamine and D-glutamate metabolism: 4, 12
- Polyketide sugar unit biosynthesis: 4, 15
- Polycyclic aromatic hydrocarbon degradation: 4, 1
- Porphyrin and chlorophyll metabolism: 4, 5
- Cyanoamino acid metabolism: 3, 4
- Nitrogen metabolism: 3, 7
- Glucosinolate biosynthesis: 3, 2
- D-Alanine metabolism: 3, 10
- Chloroalkane and chloroalkene degradation: 3, 3
- Nitrotoluene degradation: 3, 1
- beta-Alanine metabolism: 3, 3
- Synthesis and degradation of ketone bodies: 2, 1
- Novobiocin biosynthesis: 2, 3
- Isoquinoline alkaloid biosynthesis: 2, 1
- Dioxin degradation: 2, 3
- Xylene degradation: 2, 3
- Tropane, piperidine and pyridine alkaloid biosynthesis: 2, 2
- Taurine and hypotaurine metabolism: 2, 7
- Butirosin and neomycin biosynthesis: 2, 2
- Arachidonic acid metabolism: 2, 1
- Naphthalene degradation: 2, 2
- Lipoic acid metabolism: 2, 2
- Sphingolipid metabolism: 2, 1
- Retinol metabolism: 2, 1
- Aminobenzoate degradation: 2, 2
- Ascorbate and aldarate metabolism: 1, 2
- Biosynthesis of siderophore group nonribosomal peptides: 1, 2
- Benzoxazinoid biosynthesis: 1, 3
- Biosynthesis of vancomycin group antibiotics: 1, 4
- Tetracycline biosynthesis: 1, 4
- Aflatoxin biosynthesis: 1, 4
- Zeatin biosynthesis: 1, 1
- Lipopolysaccharide biosynthesis: 1, 2
- Phosphonate and phosphinate metabolism: 1, 1
- Biosynthesis of ansamycins: 1, 1
- Bisphenol degradation: 1, 1
- Fatty acid elongation: 1, 0
- Fatty acid degradation: 1, 4
- alpha-Linolenic acid metabolism: 1, 1

Biomass reaction BIOMASS_REACTION: glycine + L-tyrosine zwitterion + L-aspartate(1-) + L-lysinium(1+) + L-threonine zwitterion + L-isoleucine zwitterion + L-leucine zwitterion + L-valine zwitterion + L-argininium(1+) + L-asparagine zwitterion + glutamate(1-) + L-glutamine zwitterion + L-proline + L-histidine zwitterion + L-alanine zwitterion + L-serine + L-cysteine zwitterion + L-methionine zwitterion + L-phenylalanine + L-tryptophan zwitterion + AMP + GMP(3-) + CMP + UMP(2-) + dAMP + dGMP(2-) + dCMP(2-) + dTMP + glycogen + ATP => ADP + phosphate + biomass